L-leucine biosynthesis in Chondromyces apiculatus DSM 436

Class: Amino-acid biosynthesis. Proteins placed by automatic annotation (unreviewed entries).

Sub-pathway: L-leucine from 3-methyl-2-oxobutanoate
Step 4 of 4: branched-chain-amino-acid transaminase (EC 2.6.1.42). Genes: ilvE (CAP_2724, A0A017THV6)
  L-isoleucine + 2-oxoglutarate = (S)-3-methyl-2-oxopentanoate + L-glutamate [RHEA:24801]
  L-valine + 2-oxoglutarate = 3-methyl-2-oxobutanoate + L-glutamate [RHEA:24813]
  L-leucine + 2-oxoglutarate = 4-methyl-2-oxopentanoate + L-glutamate [RHEA:18321]
